MapMan bin: Redox homeostasis > glutathione-based redox regulation > glutathione degradation
Species: Magnolia biondii
Database: MapMan bin assignment (PLAZA 5.0)
Identifier: 10.3.2
Parent bin: Redox homeostasis > glutathione-based redox regulation
Child terms with annotated genes: Redox homeostasis > glutathione-based redox regulation > glutathione degradation > gamma-glutamyl cyclotransferase (2); Redox homeostasis > glutathione-based redox regulation > glutathione degradation > oxoprolinase (1); Redox homeostasis > glutathione-based redox regulation > glutathione degradation > deaminated-glutathione amidase (2)

Redox homeostasis > glutathione-based redox regulation > glutathione degradation > gamma-glutamyl cyclotransferase (2):
- MBI06_g20716_MAGBIO
- MBI16_g37218_MAGBIO

Redox homeostasis > glutathione-based redox regulation > glutathione degradation > oxoprolinase (1):
- MBI05_g10862_MAGBIO

Redox homeostasis > glutathione-based redox regulation > glutathione degradation > deaminated-glutathione amidase (2):
MBI05_g16175_MAGBIO, MBI06_g44152_MAGBIO
